Propanoyl-CoA degradation in Roseovarius spongiae

Class: Metabolic intermediate metabolism. Proteins placed by automatic annotation (unreviewed entries).

Sub-pathway: succinyl-CoA from propanoyl-CoA
Step 1 of 3: propionyl-CoA carboxylase (EC 6.4.1.3). Genes: D6850_08595 (A0A3A8B5J5)
  propanoyl-CoA + hydrogencarbonate + ATP = (S)-methylmalonyl-CoA + ADP + phosphate + H(+) [RHEA:23720]
